Organism: Coffea canephora
Source: MapMan bin assignment (PLAZA 5.0)

NdhA-specific mRNA splicing factor (1):
Cc09_g06040

Factor (1):
Cc00_g03040

Factor (1):
Cc07_g09880

Cpn60 chaperonin heterodimer (5):
Cc01_g00200, Cc01_g10720, Cc04_g02750, Cc09_g06020, Cc11_g11280

Factor (1):
Cc00_g24160

Factor (1):
Cc06_g07520

Factor (1):
Cc07_g04240

Factor (1):
Cc06_g22880

Factor (1):
Cc05_g13240

Factor (1):
Cc05_g03630

MapMan bin: Photosynthesis > photophosphorylation > chlororespiration > NADH dehydrogenase-like (NDH) complex > assembly and maintenance
Identifier: 1.1.8.1.6
Parent bin: Photosynthesis > photophosphorylation > chlororespiration > NADH dehydrogenase-like (NDH) complex
Child terms with annotated genes: Photosynthesis > photophosphorylation > chlororespiration > NADH dehydrogenase-like (NDH) complex > assembly and maintenance > ndhA-specific mRNA splicing factor (1); Photosynthesis > photophosphorylation > chlororespiration > NADH dehydrogenase-like (NDH) complex > assembly and maintenance > assembly factor (CRR9) (1); Photosynthesis > photophosphorylation > chlororespiration > NADH dehydrogenase-like (NDH) complex > assembly and maintenance > assembly factor (PQL3) (1); Photosynthesis > photophosphorylation > chlororespiration > NADH dehydrogenase-like (NDH) complex > assembly and maintenance > Cpn60 chaperonin heterodimer (5); Photosynthesis > photophosphorylation > chlororespiration > NADH dehydrogenase-like (NDH) complex > assembly and maintenance > assembly factor (CRR1) (1); Photosynthesis > photophosphorylation > chlororespiration > NADH dehydrogenase-like (NDH) complex > assembly and maintenance > assembly factor (CRR6) (1); Photosynthesis > photophosphorylation > chlororespiration > NADH dehydrogenase-like (NDH) complex > assembly and maintenance > assembly factor (CRR7) (1); Photosynthesis > photophosphorylation > chlororespiration > NADH dehydrogenase-like (NDH) complex > assembly and maintenance > assembly factor (NDF5) (1); Photosynthesis > photophosphorylation > chlororespiration > NADH dehydrogenase-like (NDH) complex > assembly and maintenance > assembly factor (CRR41) (1); Photosynthesis > photophosphorylation > chlororespiration > NADH dehydrogenase-like (NDH) complex > assembly and maintenance > assembly factor (CRR42) (1)
